Murein Biosynthesis in Vibrio natriegens NBRC 15636 = ATCC 14048 = DSM 759
Subsystem of modelc (27410/27410-2020-group-project-group-7_vibrio-natriegens), a genome-scale metabolic model of Vibrio natriegens NBRC 15636 = ATCC 14048 = DSM 759. It holds 12 reactions and 9 genes.
The model file names no subsystems; reactions are grouped by the subsystem or pathway that their identifiers have in BiGG, VMH, KEGG or MetaCyc, so a group may be only a fragment of its pathway.

1. Murein D,D-carboxypeptidase (murein5p3p) (periplasm), EC 3.4.16.4
   H2O + Two linked disacharide pentapeptide and tripeptide murein units (uncrosslinked, middle of chain) → D-Alanine + Two linked disacharide tetrapeptide and tripeptide murein units (uncrosslinked, middle of chain)  (periplasm)
   Genes: WP_014231045.1 or WP_014232896.1 or WP_020333460.1

2. Murein polymerizing transglycosylase
   2 Undecaprenyl-diphospho-N-acetylmuramoyl-(N-acetylglucosamine)-L-ala-D-glu-meso-2,6-diaminopimeloyl-D-ala-D-ala [cytosol] → 2 H+ [cytosol] + 2 Undecaprenyl diphosphate [cytosol] + Two linked disacharide pentapeptide murein units (uncrosslinked, middle of chain) [periplasm]
   Genes: WP_020333932.1 or WP_020334618.1 or WP_024372783.1 or (WP_020333932.1 and WP_024372783.1) or (WP_020334618.1 and WP_024372783.1)

3. Murein crosslinking transpeptidase 1A:(A2pm->D-ala) (periplasm)
   Two linked disacharide pentapeptide murein units (uncrosslinked, middle of chain) → D-Alanine + Two disacharide linked murein units, pentapeptide crosslinked tetrapeptide (A2pm->D-ala) (middle of chain)  (periplasm)
   Genes: WP_014231048.1 or WP_020333932.1 or WP_020334618.1 or WP_020335884.1

4. Murein D,D-carboxypeptidase (murein5px4p) (periplasm), EC 3.4.16.4
   H2O + Two disacharide linked murein units, pentapeptide crosslinked tetrapeptide (A2pm->D-ala) (middle of chain) → D-Alanine + Two disacharide linked murein units, tetrapeptide corsslinked tetrapeptide (A2pm->D-ala) (middle of chain)  (periplasm)
   Genes: WP_014231045.1 or WP_014232896.1 or WP_020333460.1

5. Murein L,D-carboxypeptidase (murein5px4p) (periplasm), EC 3.4.17.13
   H2O + Two disacharide linked murein units, pentapeptide crosslinked tetrapeptide (A2pm->D-ala) (middle of chain) → D-Alanyl-D-alanine + Two disacharide linked murein units, tripeptide crosslinked tetrapeptide (A2pm->D-ala) (middle of chain)  (periplasm)

6. Murein crosslinking transpeptidase 1B:(A2pm->A2pm) (periplasm)
   Two linked disacharide pentapeptide murein units (uncrosslinked, middle of chain) → D-Alanyl-D-alanine + Two disacharide linked murein units, pentapeptide corsslinked tripeptide (A2pm->A2pm) (middle of chain)  (periplasm)
   Genes: WP_020333932.1 or WP_020334618.1

7. Murein L,D-carboxypeptidase (murein5px3p) (periplasm), EC 3.4.17.13
   H2O + Two disacharide linked murein units, pentapeptide corsslinked tripeptide (A2pm->A2pm) (middle of chain) → D-Alanyl-D-alanine + Two disacharide linked murein units, tripeptide crosslinked tripeptide (A2pm->A2pm) (middle of chain)  (periplasm)

8. Murein D,D-carboxypeptidase (murein5p5p) (periplasm), EC 3.4.16.4
   H2O + Two linked disacharide pentapeptide murein units (uncrosslinked, middle of chain) → D-Alanine + Two linked disacharide pentapeptide and tetrapeptide murein units (uncrosslinked, middle of chain)  (periplasm)
   Genes: WP_014231045.1 or WP_014232896.1 or WP_020333460.1

9. Murein D,D-carboxypeptidase (murein5p4p) (periplasm), EC 3.4.16.4
   H2O + Two linked disacharide pentapeptide and tetrapeptide murein units (uncrosslinked, middle of chain) → D-Alanine + Two linked disacharide tetrapeptide murein units (uncrosslinked, middle of chain)  (periplasm)
   Genes: WP_014231045.1 or WP_014232896.1 or WP_020333460.1

10. Murein polymerizing transglycosylase 2 (three linked units)
   Undecaprenyl-diphospho-N-acetylmuramoyl-(N-acetylglucosamine)-L-ala-D-glu-meso-2,6-diaminopimeloyl-D-ala-D-ala [cytosol] + Two linked disacharide pentapeptide murein units (uncrosslinked, middle of chain) [periplasm] → H+ [cytosol] + Undecaprenyl diphosphate [cytosol] + Three linked disacharide pentapeptide murein units (uncrosslinked, middle of chain) [periplasm]
   Genes: WP_014234984.1 or WP_020333932.1 or WP_020334618.1 or WP_024372783.1 or (WP_020333932.1 and WP_024372783.1) or (WP_020334618.1 and WP_024372783.1)

11. Murein crosslinking transpeptidase 1A:(A2pm->D-ala) (periplasm)
   Three linked disacharide pentapeptide murein units (uncrosslinked, middle of chain) → 2 D-Alanine + Three disacharide linked murein units (pentapeptide crosslinked tetrapeptide (A2pm->D-ala) tetrapeptide corsslinked tetrapeptide (A2pm->D-ala)) (middle of chain)  (periplasm)
   Genes: WP_014231048.1 or WP_020333932.1 or WP_020334618.1 or WP_020335884.1

12. Murein D,D-carboxypeptidase (murein5px4px4p) (periplasm), EC 3.4.16.4
   H2O + Three disacharide linked murein units (pentapeptide crosslinked tetrapeptide (A2pm->D-ala) tetrapeptide corsslinked tetrapeptide (A2pm->D-ala)) (middle of chain) → D-Alanine + Three disacharide linked murein units (tetrapeptide crosslinked tetrapeptide (A2pm->D-ala) & tetrapeptide corsslinked tetrapeptide (A2pm->D-ala)) (middle of chain)  (periplasm)
   Genes: WP_014231045.1 or WP_014232896.1 or WP_020333460.1